Phytoene biosynthesis in Penicillium subrubescens

Class: Carotenoid biosynthesis. Proteins placed by automatic annotation (unreviewed entries).

Sub-pathway: all-trans-phytoene from geranylgeranyl diphosphate
Step 1 of 1: 15-cis-phytoene synthase (EC 2.5.1.32); lycopene beta-cyclase (EC 5.5.1.19). Genes: PENSUB_13476 (A0A1Q5SQW0)
  2 (2E,6E,10E)-geranylgeranyl diphosphate = 15-cis-phytoene + 2 diphosphate [RHEA:34475]
  all-trans-lycopene = gamma-carotene [RHEA:32219]
  gamma-carotene = all-trans-beta-carotene [RHEA:32239]
